beta-Lactam resistance - Nocardiopsis sp. LDBS0036
KEGG pathway nocb01501
Organism: Nocardiopsis sp. LDBS0036 (Prokaryotes > Bacteria > Actinomycetota > Nocardiopsis)
Derived from the reference map by orthology, which does not show that the pathway is active here.
Only part of this genome's gene assignments is listed here.
Class: Human Diseases > Drug resistance: antimicrobial

The beta-lactam antibiotics are the most widely used group of antibiotics, which exert their effect by interfering with the structural crosslinking of peptidoglycans in bacterial cell walls. Over the past decades, a rapid increase in the number of beta-lactam-resistant clinical isolates is observed. Bacterial resistance to beta-lactam antibiotics can be achieved by any of the following strategies: producing inactivating enzymes called beta-lactamases, altering the beta-lactam targets of penicillin-binding proteins (PBPs), reducing transport of beta-lactams into the periplasmic space via changes in porins, and using the mechanisms for exclusion of beta-lactams by way of efflux pumps. Resistance may result from intrinsic properties of organisms, through gene mutations, and through plasmid- and transposon-specified genes.

## Interactions and regulation (reference wiring, genes placed by orthology)
Key: -> activation, -| inhibition, => induced expression, =| repressed expression, --- binding, -+- dissociation, ..> indirect effect, -/- lost interaction, ... state change.
UIS43_23725 [oxa] -| beta-Lactam antibiotics
beta-Lactam antibiotics -| mrdA; UIS43_26200 [ftsI]
bla/UIS43_05565 [penP] -| beta-Lactam antibiotics

## Genes
UIS43_12320: glycoside hydrolase family 3 N-terminal domain-containing protein [K01207; EC 3.2.1.52]
UIS43_25005: glycoside hydrolase family 3 N-terminal domain-containing protein [K01207; EC 3.2.1.52]
UIS43_26200: penicillin-binding protein 2 [K03587; EC 3.4.16.4]
mrdA (UIS43_10585): (GenBank) penicillin-binding protein 2 [K05515; EC 3.4.16.4]
UIS43_05565: serine hydrolase [K17836; EC 3.5.2.6]
bla (UIS43_05575): (GenBank) class A beta-lactamase [K17836; EC 3.5.2.6]
bla (UIS43_05580): (GenBank) class A beta-lactamase [K17836; EC 3.5.2.6]
UIS43_23725: penicillin-binding transpeptidase domain-containing protein [K17838; EC 3.5.2.6]

## Modules complete in this genome
beta-Lactam resistance, Bla system (M00627)
